Organism: Flavobacterium microcysteis. Proteins placed by automatic annotation (unreviewed entries).

Sub-pathway: heme O from protoheme
Step 1 of 1: heme o synthase (EC 2.5.1.141). Genes: cyoE (FJA49_15145, A0A501PY72)
  heme b + (2E,6E)-farnesyl diphosphate + H2O = Fe(II)-heme o + diphosphate [RHEA:28070]

Pathway: heme O biosynthesis (porphyrin-containing compound metabolism) in Flavobacterium microcysteis.
